D-myo-inositol (1,4,5)-trisphosphate degradation

Organism: Panicum hallii
Source: PhalliiCyc enzyme list, placed on PMN pathways by enzyme name (computationally predicted pathway/genome database)

Reaction steps:
1. H2O + D-myo-inositol (1,4,5)-trisphosphate => D-myo-inositol (1,4)-bisphosphate + phosphate (EC 3.1.3.56; 3.1.3.56-RXN)
   enzyme: Ins(1,4,5)P3 5-phosphatase, encoded by Pahal.3G200100, Pahal.3G200200, Pahal.2G194200, Pahal.2G320300, Pahal.6G271200
2. D-myo-inositol (1,4)-bisphosphate + H2O => phosphate + 1D-myo-inositol 4-monophosphate (EC 3.1.3.57; 3.1.3.57-RXN)
   no enzyme is linked to this step in the database
3. 1D-myo-inositol 4-monophosphate + H2O => myo-inositol + phosphate (EC 3.1.3.25; RXN-10952)
   no enzyme is linked to this step in the database

Genes (5): Pahal.3G200100, Pahal.3G200200, Pahal.2G194200, Pahal.2G320300, Pahal.6G271200

Identifier: PWY-6363
Pathway class: Cyclitol Degradation
Linked pathways: myo-inositol -> 3-phosphoinositide biosynthesis -> D-myo-inositol (1,4,5)-trisphosphate biosynthesis; D-myo-inositol (1,4,5)-trisphosphate -> D-myo-inositol (1,4,5)-trisphosphate biosynthesis
Evidence in the reference record: computational

Summary (from the reference record of this pathway):
Summary from MetaCyc: D-myo-inositol (1,4,5)-trisphosphate is a secondary messenger molecule used in signal transduction and lipid signaling in eukaryotic cells. It mediates the biological response of a large number of hormones and neurotransmitters in target cells by regulating calcium release from intracellular stores. D-myo-inositol (1,4,5)-trisphosphate is synthesized by hydrolysis of phosphatidylinositol 4,5-bisphosphate (PIP2), a phospholipid that is located in the plasma membrane, by the action of phospholipase C, as described in D-myo-inositol (1,4,5)-trisphosphate biosynthesis. Once formed, the levels of D-myo-inositol (1,4,5)-trisphosphate are tightly regulated by two mechanisms. In the first mechanism, which is described in this pathway, the compound is dephosphorylated in three successive steps, via D-myo-inositol (1,4)-bisphosphate and 1D-myo-inositol 4-monophosphate [PMID 6285891, 6095097], providing myo-inositol that can be recycled to the plasma membrane as posphatidylinositol. In the second mechanism, D-myo-inositol (1,4,5)-trisphosphate is phosphorylated further to generate additional phosphoinositol compounds, many of which play key roles in various cellular processes (see D-myo-inositol (1,3,4)-trisphosphate biosynthesis).
